Tryptophan metabolism - Rubrobacter marinus
KEGG pathway rmar00380
Organism: Rubrobacter marinus (Prokaryotes > Bacteria > Actinomycetota > Rubrobacter)
Genes are placed on KEGG's reference pathway by orthology. The organism may not use every step.
Class: Metabolism > Amino acid metabolism

Reactions
  L-Formylkynurenine => L-Kynurenine. L-Formylkynurenine + H2O <=> Formate + L-Kynurenine (R01959, EC 3.5.1.9). Catalysed by arylformamidase: GBA65_01690.
  2-Aminomuconate semialdehyde => 2-Aminomuconate. 2-Aminomuconate semialdehyde + NAD+ + H2O <=> 2-Aminomuconate + H+ + NADH (R03889, EC 1.2.1.32). Catalysed by aminomuconate-semialdehyde/2-hydroxymuconate-6-semialdehyde dehydrogenase: GBA65_17330.
  3-Hydroxyanthranilate => Cinnavalininate. 2 3-Hydroxyanthranilate + 4 Oxygen <=> Cinnavalininate + 2 Superoxide + 2 Hydrogen peroxide + 2 H+ (R02670, EC 1.11.1.6). Catalysed by catalase: GBA65_00875.
  Indole-3-acetaldehyde => Indole-3-acetate. Indole-3-acetaldehyde + NAD+ + H2O <=> Indole-3-acetate + NADH + H+ (R02678, EC 1.2.1.3). Catalysed by aldehyde dehydrogenase (NAD+): GBA65_08300.
  (Indol-3-yl)acetamide => Indole-3-acetate. (Indol-3-yl)acetamide + H2O <=> Indole-3-acetate + Ammonia (R03096, EC 3.5.1.4). Catalysed by amidase: GBA65_08565, GBA65_09275.
  3-Indoleacetonitrile => (Indol-3-yl)acetamide. (Indol-3-yl)acetamide <=> 3-Indoleacetonitrile + H2O (R04020, EC 4.2.1.84). Catalysed by nitrile hydratase subunit alpha: nthA (GBA65_04820).
  Formylanthranilate => Anthranilate. Formylanthranilate + H2O <=> Formate + Anthranilate (R00988, EC 3.5.1.9). Catalysed by arylformamidase: GBA65_01690.
  2-Oxoadipate => Glutaryl-CoA. 2-Oxoadipate + CoA + NAD+ <=> Glutaryl-CoA + CO2 + NADH + H+ (R01933, EC 1.2.1.-). Catalysed by dihydrolipoyl dehydrogenase: GBA65_18640; 2-oxoglutarate dehydrogenase E2 component (dihydrolipoamide succinyltransferase): odhB (GBA65_18395).
  Glutaryl-CoA => Crotonoyl-CoA. Glutaryl-CoA + Electron-transferring flavoprotein <=> Crotonoyl-CoA + Reduced electron-transferring flavoprotein + CO2 (R02488, EC 1.3.8.6). Catalysed by glutaryl-CoA dehydrogenase: GBA65_06260, GBA65_16645, GBA65_18880.
  Acetoacetyl-CoA => Acetyl-CoA. 2 Acetyl-CoA <=> CoA + Acetoacetyl-CoA (R00238, EC 2.3.1.9). Catalysed by acetyl-CoA C-acetyltransferase: GBA65_02050, GBA65_16390, GBA65_16670.
  5-Hydroxy-N-formylkynurenine => 5-Hydroxykynurenine. 5-Hydroxy-N-formylkynurenine + H2O <=> 5-Hydroxykynurenine + Formate (R04911, EC 3.5.1.9). Catalysed by arylformamidase: GBA65_01690.
  5-Hydroxyindoleacetaldehyde => 5-Hydroxyindoleacetate. 5-Hydroxyindoleacetaldehyde + NAD+ + H2O <=> 5-Hydroxyindoleacetate + H+ + NADH (R04903, EC 1.2.1.3). Catalysed by aldehyde dehydrogenase (NAD+): GBA65_08300.
